AGORA2 Lachnospiraceae nov ERR2221285: CoA synthesis
Organism: Lachnospiraceae nov ERR2221285
8 reactions and 8 genes.
Reactions are grouped by the subsystem they have in other AGORA2 strains.

reaction | equation | compartment | EC | gene rule | PMID
acyl-carrier protein synthase | apoprotein + Coenzyme A → acyl carrier protein + proton + adenosine 3,5-bismonophosphate(4-) | cytoplasm | 2.7.8.7 | - | -
2 dehydropantoate 2 reductase | 2-Dehydropantoate + proton + Nicotinamide adenine dinucleotide phosphate - reduced ⇌ Nicotinamide adenine dinucleotide phosphate + (R)-Pantoate | cytoplasm | 1.1.1.169 | ERR2221285.contigs.RAST.CDS.1790 or ERR2221285.contigs.RAST.CDS.4941 or ERR2221285.contigs.RAST.CDS.1703 | -
Pantothenate Kinase | ATP + (R)-Pantothenate → D-4-Phosphopantothenate + ADP + proton | cytoplasm | 2.7.1.33 | ERR2221285.contigs.RAST.CDS.3140 or ERR2221285.contigs.RAST.CDS.2717 | -
Phosphopantothenate-Cysteine Ligase | D-4-Phosphopantothenate + ATP + L-cysteine → N-((R)-4-Phosphopantothenoyl)-L-cysteine + AMP + proton + Diphosphate | cytoplasm | 6.3.2.-, 6.3.2.5 | ERR2221285.contigs.RAST.CDS.3141 | -
Phosphopantothenoylcysteine Decarboxylase | N-((R)-4-Phosphopantothenoyl)-L-cysteine + proton → Carbon dioxide + Pantetheine 4-phosphate | cytoplasm | 4.1.1.36 | ERR2221285.contigs.RAST.CDS.3141 and ERR2221285.contigs.RAST.CDS.3141 | -
Phosphopantetheine Adenylyltransferase (Ec 2.7.7.3) | ATP + proton + Pantetheine 4-phosphate → Dephospho-CoA + Diphosphate | cytoplasm | - | ERR2221285.contigs.RAST.CDS.3637 | -
Dephospho Coenzyme A Kinase | ATP + Dephospho-CoA → ADP + Coenzyme A + proton | cytoplasm | 2.7.1.24 | ERR2221285.contigs.RAST.CDS.3523 | -
(R)-4-Phosphopantothenate:L-Cysteine Ligase Ec:6.3.2.5 | D-4-Phosphopantothenate + CTP + L-cysteine → N-((R)-4-Phosphopantothenoyl)-L-cysteine + CMP + proton + Diphosphate | cytoplasm | 6.3.2.5 | ERR2221285.contigs.RAST.CDS.3141 | -